Lipoprotein biosynthesis (diacylglyceryl transfer) in Alicycliphilus denitrificans K601

Class: Protein modification. Proteins placed by automatic annotation (unreviewed entries).

Member: phosphatidylglycerol--prolipoprotein diacylglyceryl transferase (EC 2.5.1.145). Genes: lgt (Alide2_1110, F4GB25)
  L-cysteinyl-[prolipoprotein] + a 1,2-diacyl-sn-glycero-3-phospho-(1'-sn-glycerol) = an S-1,2-diacyl-sn-glyceryl-L-cysteinyl-[prolipoprotein] + sn-glycerol 1-phosphate + H(+) [RHEA:56712]
